Organism: Methylobacterium mesophilicum SR1.6/6. Proteins placed by automatic annotation (unreviewed entries).

Sub-pathway: CoA from (R)-pantothenate
Step 1 of 5: pantothenate kinase (EC 2.7.1.33). Genes: coaA (MMSR116_26290, A0A6B9FRG8)
  (R)-pantothenate + ATP = (R)-4'-phosphopantothenate + ADP + H(+) [RHEA:16373]
Step 3 of 5: phosphopantothenoylcysteine decarboxylase (EC 4.1.1.36); phosphopantothenate--cysteine ligase (CTP) (EC 6.3.2.5). Genes: coaBC (MMSR116_21815, A0A6B9FT94)
  N-[(R)-4-phosphopantothenoyl]-L-cysteine + H(+) = (R)-4'-phosphopantetheine + CO2 [RHEA:16793]
  (R)-4'-phosphopantothenate + L-cysteine + CTP = N-[(R)-4-phosphopantothenoyl]-L-cysteine + CMP + diphosphate + H(+) [RHEA:19397]
Step 4 of 5: pantetheine-phosphate adenylyltransferase (EC 2.7.7.3). Genes: coaD (MMSR116_23440, A0A6B9FRZ3)
  (R)-4'-phosphopantetheine + ATP + H(+) = 3'-dephospho-CoA + diphosphate [RHEA:19801]
Step 5 of 5: dephospho-CoA kinase (EC 2.7.1.24). Genes: coaE (MMSR116_05380, A0A6B9FJU2)
  3'-dephospho-CoA + ATP = ADP + CoA + H(+) [RHEA:18245]

Pathway: coenzyme A biosynthesis (cofactor biosynthesis) in Methylobacterium mesophilicum SR1.6/6.
